Organism: Pisum sativum
Source: MapMan bin assignment (PLAZA 5.0)

Genes assigned to this bin (2):
- Psat1g139240
- Psat2g102280

MapMan bin: Lipid metabolism > fatty acid biosynthesis > citrate shuttle > ATP-dependent citrate lyase heterodimer > alpha chain
Identifier: 5.1.1.2.1
Parent bin: Lipid metabolism > fatty acid biosynthesis > citrate shuttle > ATP-dependent citrate lyase heterodimer
